Organism: Vombatus ursinus. Proteins placed by automatic annotation (unreviewed entries).

Sub-pathway: creatine from L-arginine and glycine
Step 1 of 2: glycine amidinotransferase (EC 2.1.4.1). Genes: GATM (A0A4X2JV53)
  L-arginine + glycine = guanidinoacetate + L-ornithine [RHEA:13201]
  taurine + L-arginine = taurocyamine + L-ornithine [RHEA:75947]
  4-aminobutanoate + L-arginine = 4-guanidinobutanoate + L-ornithine [RHEA:75939]
  beta-alanine + L-arginine = 3-guanidinopropanoate + L-ornithine [RHEA:75943]
Step 2 of 2: guanidinoacetate N-methyltransferase (EC 2.1.1.2). Genes: GAMT (A0A4X2LMA7)
  guanidinoacetate + S-adenosyl-L-methionine = creatine + S-adenosyl-L-homocysteine + H(+) [RHEA:10656]

Pathway: creatine biosynthesis (amine and polyamine biosynthesis) in Vombatus ursinus.
